Organism: Ricinus communis
Source: PlantRegMap
Method: promoter motif matches that lie in conserved elements or pass the FunTFBS conservation filter

Targets with a functional binding site (FunTFBS) (36):
30076.t000028, 29801.t000125, 29851.t000020, 27553.t000010, 27471.t000003, 28580.t000003, 29820.t000049, 29269.t000011, 29269.t000010, 30131.t000258, 30101.t000014, 30078.t000077, 29633.t000024, 29887.t000009, 30174.t000031, 29848.t000201, 30101.t000015, 30039.t000004, 29709.t000035, 29584.t000010, 30174.t000095, 29848.t000200, 29883.t000082, 29070.t000003, 30066.t000042,
29983.t000079, 29981.t000010, 29813.t000038, 29981.t000009, 29904.t000108, 27568.t000015, 29794.t000021, 30174.t000506, 29745.t000010, 29806.t000026, 30193.t000010

Targets with a motif in a conserved element (110):
27506.t000001, 27622.t000003, 27777.t000011, 28208.t000003, 28238.t000003, 28401.t000005, 28470.t000013, 28543.t000017, 28644.t000013, 28726.t000003, 28838.t000008, 28872.t000002, 29005.t000011, 29154.t000008, 29453.t000002, 29589.t000050, 29597.t000012, 29615.t000001, 29629.t000069, 29629.t000090, 29629.t000091, 29636.t000012, 29647.t000105, 29648.t000083, 29666.t000007,
29677.t000007, 29681.t000063, 29692.t000013, 29703.t000059, 29706.t000033, 29726.t000075, 29737.t000066, 29739.t000064, 29739.t000152, 29764.t000020, 29773.t000009, 29804.t000057, 29822.t000014, 29826.t000008, 29835.t000032, 29842.t000043, 29848.t000066, 29848.t000209, 29851.t000113, 29852.t000057, 29863.t000001, 29889.t000013, 29889.t000040, 29889.t000066, 29900.t000045,
29900.t000086, 29904.t000163, 29904.t000164, 29908.t000111, 29908.t000224, 29912.t000128, 29929.t000294, 29933.t000001, 29933.t000061, 29955.t000001, 29959.t000001, 29959.t000002, 29970.t000037, 29983.t000100, 30005.t000030, 30026.t000039, 30039.t000010, 30039.t000011, 30055.t000041, 30055.t000042, 30055.t000076, 30068.t000003, 30068.t000021, 30078.t000031, 30099.t000002,
30115.t000019, 30128.t000057, 30128.t000182, 30128.t000290, 30128.t000387, 30128.t000514, 30131.t000181, 30138.t000071, 30138.t000162, 30138.t000223, 30138.t000239, 30143.t000024, 30143.t000062, 30147.t000153, 30147.t000297, 30147.t000485, 30147.t000556, 30162.t000008, 30169.t000012, 30169.t000013, 30169.t000047, 30169.t000173, 30169.t000254, 30169.t000255, 30170.t000311,
30170.t000450, 30170.t000798, 30174.t000021, 30174.t000070, 30174.t000192, 30174.t000221, 30174.t000450, 30190.t000001, 30190.t000519, 30206.t000009

Regulon: 30076.t000223 targets
